Organism: Mus musculus (translated from human by orthology)

Regulation collected from pathway and interaction resources:
Grk2 (G protein-coupled receptor kinase 2) activates [this gene product] [HPRD, PhosphoPoint, PhosphoSite, SIGNOR, iPTMnet, phosphoELM; PMID 12624098, 11502744]
Gnat1 (Guanine nucleotide-binding protein G(t) subunit alpha-1) inhibits (majority of sources) or activates [this gene product] [SIGNOR, Wang; PMID 30962282]
Mapk3 (Mitogen-activated protein kinase 3) acts on [this gene product] [HPRD, PhosphoPoint, PhosphoSite, iPTMnet; PMID 12624098]
Src (Proto-oncogene tyrosine-protein kinase Src) acts on [this gene product] [HPRD, PhosphoPoint; PMID 12624098]
Signalling regulators without a cited paper, each activates (majority of sources) or inhibits [this gene product]: Gnb5, Rgs9, Rgs9bp [Wang]
Signalling regulators without a cited paper, each activates [this gene product]: Slc6a13 [Cui2007, Wang]
Foxp3 (Forkhead box protein P3) regulates transcription of [this gene product] [HTRIdb; PMID 20554955]
Binding partners, no direction known: Pde6b [Cui2007, Wang]

Target: Pde6h
Identifier: P61249
Protein name: Retinal cone rhodopsin-sensitive cGMP 3',5'-cyclic phosphodiesterase subunit gamma